Hydroxycinnamic acid serotonin amides biosynthesis

Organism: Glycine max
Source: Plant Reactome R-GMA-1119344; GO: obsolete serotonin biosynthetic process from L-tryptophan (GO:0006587)

Inferred computationally, by protein orthology, from the curated rice pathway; names of forms and residue numbers follow that pathway's proteins.

Parent pathway: Secondary metabolism

Steps:

1. Aromatic-L-amino-acid decarboxylase
Reaction: L-Trp -> CO2 + tryptamine
Compartment: cytosol
Enzyme or catalyst: Tryptophan decarboxylase, aromatic-L-amino-acid decarboxylase activity (EC 4.1.1.28)
Where:
  L-Trp = L-tryptophan zwitterion
  Tryptophan decarboxylase = any of Homologues of Tryptophan decarboxylase (LOC_OS05G43510.1), LOC100791074
  Homologues of Tryptophan decarboxylase (LOC_OS05G43510.1) = any of LOC100802993, LOC100795274, LOC100787822
Leads on, in another pathway, to: Strictosidine synthase (in Secologanin and strictosidine biosynthesis); tryptamine+H2O+O2->ammonia+indole acetaldehyde+H2O2 (in IAA biosynthesis I); tryptamine+O2+NADPH->N-hydroxyl-tryptamine+H2O+NADP+ (in IAA biosynthesis I)

Participating genes (4): LOC100787822, LOC100791074, LOC100795274, LOC100802993